IMP biosynthesis via de novo pathway in Candidatus Sedimenticola endophacoides

Class: Purine metabolism. Proteins placed by automatic annotation (unreviewed entries).

Sub-pathway: 5-amino-1-(5-phospho-D-ribosyl)imidazole-4-carboxamide from 5-amino-1-(5-phospho-D-ribosyl)imidazole-4-carboxylate
Step 2 of 2: adenylosuccinate lyase (EC 4.3.2.2). Genes: B0D84_05575 (A0A657PL13)
  N(6)-(1,2-dicarboxyethyl)-AMP = fumarate + AMP [RHEA:16853]
  (2S)-2-[5-amino-1-(5-phospho-beta-D-ribosyl)imidazole-4-carboxamido]succinate = 5-amino-1-(5-phospho-beta-D-ribosyl)imidazole-4-carboxamide + fumarate [RHEA:23920]

Sub-pathway: N(2)-formyl-N(1)-(5-phospho-D-ribosyl)glycinamide from N(1)-(5-phospho-D-ribosyl)glycinamide (10-formyl THF route)
Step 1 of 1: phosphoribosylglycinamide formyltransferase 1 (EC 2.1.2.2). Genes: purN (B0D84_01960, A0A657PKZ0)
  N(1)-(5-phospho-beta-D-ribosyl)glycinamide + (6R)-10-formyltetrahydrofolate = N(2)-formyl-N(1)-(5-phospho-beta-D-ribosyl)glycinamide + (6S)-5,6,7,8-tetrahydrofolate + H(+) [RHEA:15053]

Sub-pathway: 5-amino-1-(5-phospho-D-ribosyl)imidazole from N(2)-formyl-N(1)-(5-phospho-D-ribosyl)glycinamide
Step 2 of 2: phosphoribosylformylglycinamidine cyclo-ligase (EC 6.3.3.1). Genes: purM (B0D84_01965, A0A657PPN2)
  2-formamido-N(1)-(5-O-phospho-beta-D-ribosyl)acetamidine + ATP = 5-amino-1-(5-phospho-beta-D-ribosyl)imidazole + ADP + phosphate + H(+) [RHEA:23032]

Not placed at a step:
Other members. Genes: B0D84_00125 (A0A657PKY8), B0D84_02420 (A0A657PNI7), B0D84_00710 (A0A657PPF1)
